Organism: Buceros rhinoceros silvestris. Proteins placed by automatic annotation (unreviewed entries).

Sub-pathway: UMP from uridine
Step 1 of 1: uridine/cytidine kinase (EC 2.7.1.48). Genes: N320_12411 (A0A091GXZ4), N320_04666 (A0A091H5V2), N320_08418 (A0A091H6M7)
  uridine + ATP = UMP + ADP + H(+) [RHEA:16825]
  cytidine + ATP = CMP + ADP + H(+) [RHEA:24674]

Sub-pathway: uracil from uridine (phosphorylase route)
Step 1 of 1: uridine phosphorylase (EC 2.4.2.3); pyrimidine-nucleoside phosphorylase (EC 2.4.2.2). Genes: N320_11466 (A0A091GP79)
  uridine + phosphate = alpha-D-ribose 1-phosphate + uracil [RHEA:24388]

Pathway: UMP biosynthesis via salvage pathway (pyrimidine metabolism) in Buceros rhinoceros silvestris.
